A KEGG organism pathway
Organism: Rufibacter sp. DG15C (Prokaryotes > Bacteria > Bacteroidota > Rufibacter)
Genes are placed on KEGG's reference pathway by orthology. The organism may not use every step.

Genes:
TH61_08275: hypothetical protein [K01934; EC 6.3.3.2]
TH61_00705: hypothetical protein [K00287; EC 1.5.1.3]
glyA (TH61_05895): serine hydroxymethyltransferase [K00600; EC 2.1.2.1]
TH61_15170: thymidylate synthase [K00560; EC 2.1.1.45]
TH61_03215: methionine synthase [K00548; EC 2.1.1.13]

Name of this pathway: Folate transport and metabolism - Rufibacter sp. DG15C
KEGG pathway rud04981
Class: Organismal Systems > Digestive system
